Organism: Mesoplasma tabanidae. Proteins placed by automatic annotation (unreviewed entries).

Member: tRNA uracil 4-sulfurtransferase (EC 2.8.1.4). Genes: thiI (MTABA_v1c06330, A0A2K8P889)
  [ThiI sulfur-carrier protein]-S-sulfanyl-L-cysteine + a uridine in tRNA + 2 reduced [2Fe-2S]-[ferredoxin] + ATP + H(+) = [ThiI sulfur-carrier protein]-L-cysteine + a 4-thiouridine in tRNA + 2 oxidized [2Fe-2S]-[ferredoxin] + AMP + diphosphate [RHEA:24176]
  [ThiS sulfur-carrier protein]-C-terminal Gly-Gly-AMP + S-sulfanyl-L-cysteinyl-[cysteine desulfurase] + AH2 = [ThiS sulfur-carrier protein]-C-terminal-Gly-aminoethanethioate + L-cysteinyl-[cysteine desulfurase] + A + AMP + 2 H(+) [RHEA:43340]

Pathway: thiamine diphosphate biosynthesis (cofactor biosynthesis) in Mesoplasma tabanidae.
